AGORA2 Eubacterium pyruvativorans KHPC4: Citric acid cycle
Organism: Eubacterium pyruvativorans KHPC4
8 reactions and 8 genes.

- Citrate <-> cis-Aconitate + Water in the cytosol. aconitase (half-reaction A, Citrate hydro-lyase) (EC 4.2.1.3), encoded by BM268_RS03925 and unknown gene.
- cis-Aconitate + Water <-> Isocitrate in the cytosol. aconitase (half-reaction B, Isocitrate hydro-lyase) (EC 4.2.1.3), encoded by BM268_RS03925 and unknown gene.
- Fumarate + Menaquinol 8 -> Menaquinone 8 + Succinate in the cytosol. fumarate reductase (EC 1.3.99.1), no gene assigned.
- 2-Demethylmenaquinol 8 + Fumarate -> 2-Demethylmenaquinone 8 + Succinate in the cytosol. fumarate reductase (EC 1.3.99.1), no gene assigned.
- Fumarate + Ubiquinol-8 -> Ubiquinone-8 + Succinate in the cytosol. fumarate reductase (EC 1.3.99.1), no gene assigned.
- Fumarate + Water <-> L-malate in the cytosol. Fumarase (EC 4.2.1.2), encoded by BM268_RS00675.
- Carbon dioxide + Reduced ferredoxin + Succinyl-CoA <-> 2-Oxoglutarate + Coenzyme A + Oxidized ferredoxin + proton in the cytosol. 2-oxoglutarate synthase (rev) (EC 1.2.7.3), encoded by BM268_RS07105 or BM268_RS07095 or BM268_RS07100 or BM268_RS07110.
- ATP + Oxaloacetate <-> ADP + Carbon dioxide + Phosphoenolpyruvate in the cytosol. phosphoenolpyruvate carboxykinase (EC 4.1.1.49), encoded by BM268_RS02330 or BM268_RS02695.

Genes: BM268_RS03925, BM268_RS00675, BM268_RS07105, BM268_RS07095, BM268_RS07100, BM268_RS07110, BM268_RS02330, BM268_RS02695